Organism: Miscanthus sinensis
Source: MapMan bin assignment (PLAZA 5.0)

Genes assigned to this bin (1):
- Misin01G503400

MapMan bin: Protein biosynthesis > organelle machinery > plastidial ribosome > large ribosomal subunit proteome > component psRPL5
Identifier: 17.7.2.1.5
Parent bin: Protein biosynthesis > organelle machinery > plastidial ribosome > large ribosomal subunit proteome
